(S)-3-hydroxy-3-methylglutaryl-CoA degradation in Hipposideros armiger

Class: Metabolic intermediate metabolism. Proteins placed by automatic annotation (unreviewed entries).

Sub-pathway: acetoacetate from (S)-3-hydroxy-3-methylglutaryl-CoA
Step 1 of 1: hydroxymethylglutaryl-CoA lyase (EC 4.1.3.4). Genes: LOC109376079 (A0A8B7QEU5), HMGCL (A0A8B7RXA1)
  (3S)-3-hydroxy-3-methylglutaryl-CoA = acetoacetate + acetyl-CoA [RHEA:24404]
